EMBL GEMs Robiginitomaculum antarcticum DSM 21748: Cofactor and Prosthetic Group Biosynthesis
Organism: Robiginitomaculum antarcticum DSM 21748
112 reactions and 95 genes.
The model file names no subsystems; reactions are grouped by the subsystem or pathway that their identifiers have in BiGG, VMH, KEGG or MetaCyc, so a group may be only a fragment of its pathway.

reaction | equation | compartment | EC | gene rule | PMID
ADCS: 4-amino-4-deoxychorismate synthase | Chorismate + L-Glutamine => 4-amino-4-deoxychorismate + L-Glutamate | cytosol | 2.6.1.85 | WP_017930884.1 | -
ADCL: 4-aminobenzoate synthase | 4-amino-4-deoxychorismate => 4-Aminobenzoate + H+ + Pyruvate | cytosol | 4.1.3.38 | WP_017930342.1 or WP_017930884.1 | -
DHPS2: Dihydropteroate synthase | 4-Aminobenzoate + 6-hydroxymethyl-dihydropterin pyrophosphate => Dihydropteroate + Diphosphate | cytosol | 2.5.1.15 | WP_083898998.1 | -
DHFS: Dihydrofolate synthase | ATP + Dihydropteroate + L-Glutamate => ADP + 7,8-Dihydrofolate + H+ + Phosphate | cytosol | 6.3.2.17 | WP_017932032.1 or WP_083898998.1 | -
DHFR: Dihydrofolate reductase | 7,8-Dihydrofolate + H+ + NADPH <=> NADP+ + 5,6,7,8-Tetrahydrofolate | cytosol | 1.5.1.3 | WP_017930792.1 | -
GLUCYS: Gamma-glutamylcysteine synthetase | ATP + L-Cysteine + L-Glutamate => ADP + Gamma-L-Glutamyl-L-cysteine + H+ + Phosphate | cytosol | 6.3.2.2 | - | -
GTHS: Glutathione synthetase | ATP + Gamma-L-Glutamyl-L-cysteine + Glycine => ADP + Reduced glutathione + H+ + Phosphate | cytosol | 6.3.2.3 | WP_017931072.1 | -
FALGTHLs: Formaldehyde glutathione ligase (spontaneous) | Formaldehyde + Reduced glutathione <=> Hydroxymethylglutathione | cytosol | 4.4.1.22 | none (spontaneous) | -
FALDH2: Formaldehyde dehydrogenase | Hydroxymethylglutathione + NAD+ <=> S-Formylglutathione + H+ + NADH | cytosol | 1.1.1, 1.1.1.284 | WP_017930377.1 | -
SFGTHi: S-Formylglutathione hydralase | S-Formylglutathione + H2O => Formate + Reduced glutathione + H+ | cytosol | 3.1.2.12 | WP_017930369.1 | -
GTHOr: Glutathione oxidoreductase | Oxidized glutathione + H+ + NADPH <=> 2 Reduced glutathione + NADP+ | cytosol | 1.8.1.7 | WP_017931023.1 | -
GLUTRS: Glutamyl-tRNA synthetase | ATP + L-Glutamate + TRNA (Glu) => AMP + L-Glutamyl-tRNA(Glu) + Diphosphate | cytosol | 6.1.1.24 | WP_017930587.1 or WP_017931017.1 | -
GLUTRR: Glutamyl-tRNA reductase | L-Glutamyl-tRNA(Glu) + H+ + NADPH => L-Glutamate 1-semialdehyde + NADP+ + TRNA (Glu) | cytosol | 1.2.1.70 | - | -
G1SAT: Glutamate-1-semialdehyde aminotransferase | L-Glutamate 1-semialdehyde <=> 5-Amino-4-oxopentanoate | cytosol | 5.4.3.8 | - | -
PPBNGS: Porphobilinogen synthase | 2 5-Amino-4-oxopentanoate => H+ + 2 H2O + Porphobilinogen | cytosol | 4.2.1.24 | WP_017930399.1 | -
HMBS: Hydroxymethylbilane synthase | H2O + 4 Porphobilinogen => Hydroxymethylbilane + 4 Ammonium | cytosol | 4.3.1.8 | WP_017932008.1 | -
UPP3S: Uroporphyrinogen-III synthase | Hydroxymethylbilane => H2O + Uroporphyrinogen III | cytosol | 4.2.1.75 | - | -
UPP3MT: Uroporphyrinogen methyltransferase | 2 S-Adenosyl-L-methionine + Uroporphyrinogen III => 2 S-Adenosyl-L-homocysteine + Dihydrosirohydrochlorin + H+ | cytosol | 2.1.1.107 | WP_017930448.1 | -
SHCHD2: Sirohydrochlorin dehydrogenase (NAD) | Dihydrosirohydrochlorin + NAD+ => H+ + NADH + Sirohydrochlorin | cytosol | 1.3.1.76 | WP_017930448.1 | -
SHCHF: Sirohydrochlorin ferrochelatase | Fe2+ + Sirohydrochlorin => 3 H+ + Siroheme | cytosol | 4.99.1.4 | WP_017930448.1 | -
UPPDC1: Uroporphyrinogen decarboxylase (uroporphyrinogen III) | 4 H+ + Uroporphyrinogen III => 4 CO2 + Coproporphyrinogen III | cytosol | 4.1.1.37 | WP_026148023.1 | -
CPPPGO: Coproporphyrinogen oxidase (O2 required) | Coproporphyrinogen III + 2 H+ + O2 => 2 CO2 + 2 H2O + Protoporphyrinogen IX | cytosol | 1.3.3.3 | WP_017931850.1 or WP_017932313.1 | -
PPPGO: Protoporphyrinogen oxidase (aerobic) | 1.5 O2 + Protoporphyrinogen IX => 3 H2O + Protoporphyrin | cytosol | 1.3.3.4 | WP_017932167.1 or WP_017932350.1 | -
FCLT: Ferrochelatase | Fe2+ + Protoporphyrin => 2 H+ + Protoheme | cytosol | 4.99.1.1 | WP_017930444.1 | -
HEMEOS: Heme O synthase | Farnesyl diphosphate + H2O + Protoheme => Heme O + Diphosphate | cytosol | 2.5.1.- | WP_017931283.1 | -
CPPPGO2: Oxygen Independent coproporphyrinogen-III oxidase | 2 S-Adenosyl-L-methionine + Coproporphyrinogen III => 2 CO2 + 2 5'-Deoxyadenosine + 2 L-Methionine + Protoporphyrinogen IX | cytosol | 1.3.99.22 | WP_033315314.1 | -
5DOAN: 5'-deoxyadenosine nuclosidase | 5'-Deoxyadenosine + H2O => 5'-deoxyribose + Adenine | cytosol | - | - | -
OHPBAT: O-Phospho-4-hydroxy-L-threonine:2-oxoglutarate aminotransferase | L-Glutamate + 2-Oxo-3-hydroxy-4-phosphobutanoate <=> 2-Oxoglutarate + O-Phospho-4-hydroxy-L-threonine | cytosol | 2.6.1.52 | - | -
4HTHRS: 4-Hydroxy-L-threonine synthase | H2O + O-Phospho-4-hydroxy-L-threonine => 4-Hydroxy-L-threonine + Phosphate | cytosol | 4.2.3.1 | WP_017930446.1 | -
4HTHRK: 4-Hydroxy-L-threonine kinase | 4-Hydroxy-L-threonine + ATP => ADP + H+ + O-Phospho-4-hydroxy-L-threonine | cytosol | 2.7.1 | - | -
PDX5PS: Pyridoxine 5'-phosphate synthase | 1-deoxy-D-xylulose 5-phosphate + NAD+ + O-Phospho-4-hydroxy-L-threonine => CO2 + H+ + 2 H2O + NADH + Pyridoxine 5'-phosphate + Phosphate | cytosol | - | WP_017930347.1 or (WP_017930347.1 and WP_017930384.1) | -
PDX5POi: Pyridoxine 5'-phosphate oxidase | O2 + Pyridoxine 5'-phosphate => Hydrogen peroxide + Pyridoxal 5'-phosphate | cytosol | 1.4.3.5 | WP_017930088.1 | -
ALATA_D2: D-alanine transaminase | D-Alanine + Pyridoxal 5'-phosphate => Pyridoxamine 5'-phosphate + Pyruvate | cytosol | - | WP_017930401.1 | -
HYPOE: Hypothetical enyme | H2O + Pyridoxamine 5'-phosphate => Phosphate + Pyridoxamine | cytosol | 3.1.3.74 | - | -
PYDAMK: Pyridoxamine kinase | ATP + Pyridoxamine => ADP + H+ + Pyridoxamine 5'-phosphate | cytosol | 2.7.1.35 | WP_017931972.1 | -
PYAM5PO: Pyridoxamine 5'-phosphate oxidase | H2O + O2 + Pyridoxamine 5'-phosphate => Hydrogen peroxide + Ammonium + Pyridoxal 5'-phosphate | cytosol | 1.4.3.5 | WP_017930088.1 | -
ALATA_L2: Alanine transaminase | L-Alanine + Pyridoxal 5'-phosphate => Pyridoxamine 5'-phosphate + Pyruvate | cytosol | - | WP_017930401.1 | -
AMMQT8_2: S-adenosylmethione:2-demethylmenaquinone methyltransferase | 2-Demethylmenaquinone 8 + S-Adenosyl-L-methionine => S-Adenosyl-L-homocysteine + H+ + Menaquinone 8 | cytosol | - | WP_017931513.1 | -
ASPO4: L-aspartate oxidase | L-Aspartate + Menaquinone 8 => H+ + Iminoaspartate + Menaquinol 8 | cytosol | - | WP_017932475.1 | -
QULNS: Quinolinate synthase | Dihydroxyacetone phosphate + Iminoaspartate => 2 H2O + Phosphate + Quinolinate | cytosol | 2.5.1.72 | WP_017932473.1 | -
NNDPR: Nicotinate-nucleotide diphosphorylase (carboxylating) | 2 H+ + 5-Phospho-alpha-D-ribose 1-diphosphate + Quinolinate => CO2 + Nicotinate D-ribonucleotide + Diphosphate | cytosol | 2.4.2.19 | WP_017932477.1 | -
AMPMS: 4-amino-2-methyl-5-phosphomethylpyrimidine synthetase | 5-amino-1-(5-phospho-D-ribosyl)imidazole + H2O => 4-Amino-2-methyl-5-phosphomethylpyrimidine + 2 Formate + 4 H+ | cytosol | - | WP_017931727.1 | -
PMPK: Phosphomethylpyrimidine kinase | 4-Amino-2-methyl-5-phosphomethylpyrimidine + ATP => 2-Methyl-4-amino-5-hydroxymethylpyrimidine diphosphate + ADP | cytosol | 2.7.4.7 | WP_017931768.1 | -
TMPPP: Thiamine-phosphate diphosphorylase | 2-Methyl-4-amino-5-hydroxymethylpyrimidine diphosphate + 4-Methyl-5-(2-phosphoethyl)-thiazole + H+ => Diphosphate + Thiamin monophosphate | cytosol | 2.5.1.3 | WP_017931535.1 or WP_017931768.1 or WP_017932367.1 | -
TMPK: Thiamine-phosphate kinase | ATP + Thiamin monophosphate => ADP + Thiamine diphosphate | cytosol | 2.7.4.16 | WP_017930409.1 | -
AMPMS2: 4-amino-2-methyl-5-phosphomethylpyrimidine synthetase | 5-amino-1-(5-phospho-D-ribosyl)imidazole + H2O + NAD+ => 4-Amino-2-methyl-5-phosphomethylpyrimidine + 2 Formate + 3 H+ + NADH | cytosol | - | WP_017931727.1 | -
ASP1DC: Aspartate 1-decarboxylase | L-Aspartate + H+ => Beta-Alanine + CO2 | cytosol | 4.1.1.15 | WP_017930918.1 or WP_017932513.1 | -
PANTS: Pantothenate synthase | Beta-Alanine + ATP + (R)-Pantoate => AMP + H+ + (R)-Pantothenate + Diphosphate | cytosol | 6.3.2.1 | WP_017932493.1 | -
PNTK: Pantothenate kinase | ATP + (R)-Pantothenate => D-4'-Phosphopantothenate + ADP + H+ | cytosol | 2.7.1.33 | WP_017930610.1 or WP_017931458.1 | -
PPNCL2: Phosphopantothenate-cysteine ligase | D-4'-Phosphopantothenate + CTP + L-Cysteine => N-((R)-4-Phosphopantothenoyl)-L-cysteine + CMP + H+ + Diphosphate | cytosol | 6.3.2.5 | WP_017931519.1 | -
PPCDC: Phosphopantothenoylcysteine decarboxylase | N-((R)-4-Phosphopantothenoyl)-L-cysteine + H+ => CO2 + Pantetheine 4'-phosphate | cytosol | 4.1.1.36 | WP_017931519.1 | -
PTPATi: Pantetheine-phosphate adenylyltransferase | ATP + H+ + Pantetheine 4'-phosphate => Dephospho-CoA + Diphosphate | cytosol | 2.7.7.3 | WP_017930829.1 | -
DPCOAK: Dephospho-CoA kinase | ATP + Dephospho-CoA => ADP + CoA + H+ | cytosol | 2.7.1.24 | WP_017932345.1 | -
ASPO3: L-aspartate oxidase | L-Aspartate + Ubiquinone-8 => H+ + Iminoaspartate + Ubiquinol-8 | cytosol | - | WP_017932475.1 | -
ASPO5: L-aspartate oxidase | L-Aspartate + Fumarate => H+ + Iminoaspartate + Succinate | cytosol | 1.5.99 | WP_017932475.1 | -
ASPO6: L-aspartate oxidase | L-Aspartate + O2 => H+ + Hydrogen peroxide + Iminoaspartate | cytosol | 1.4.3.16 | WP_017932475.1 | -
DB4PS: 3,4-Dihydroxy-2-butanone-4-phosphate synthase | D-Ribulose 5-phosphate => 3,4-dihydroxy-2-butanone 4-phosphate + Formate + H+ | cytosol | 4.1.99.12 | WP_017930406.1 | -
RBFSa: Riboflavin synthase | 4-(1-D-Ribitylamino)-5-aminouracil + 3,4-dihydroxy-2-butanone 4-phosphate => 6,7-Dimethyl-8-(1-D-ribityl)lumazine + 2 H2O + Phosphate | cytosol | 2.5.1.78 | - | -
RBFSb: Riboflavin synthase | 2 6,7-Dimethyl-8-(1-D-ribityl)lumazine => 4-(1-D-Ribitylamino)-5-aminouracil + Riboflavin | cytosol | 2.5.1.9 | WP_017930405.1 or WP_017930407.1 | -
RBFK: Riboflavin kinase | ATP + Riboflavin => ADP + FMN + H+ | cytosol | 2.7.1.26 | WP_017931203.1 | -
FMNAT: FMN adenylyltransferase | ATP + FMN + H+ => FAD + Diphosphate | cytosol | 2.7.7.2 | WP_017931203.1 | -
FMNRx: FMN reductase | FMN + H+ + NADH => Reduced FMN + NAD+ | cytosol | 1.5.1.42 | WP_017930920.1 | -
DHNCOAS: 1,4-dihydroxy-2-napthoyl-CoA synthase | H+ + O-Succinylbenzoyl-CoA => 1,4-dihydroxy-2-napthoyl-CoA + H2O | cytosol | - | - | -
DHNCOAT: 1,4-dihydroxy-2-napthoyl-CoA thioesterase | 1,4-dihydroxy-2-napthoyl-CoA + H2O => CoA + 1,4-Dihydroxy-2-naphthoate + H+ | cytosol | - | WP_017931701.1 | -
DHNAOT4: 1,4-dihydroxy-2-naphthoate octaprenyltransferase | 1,4-Dihydroxy-2-naphthoate + H+ + All-trans-Octaprenyl diphosphate => 2-Demethylmenaquinol 8 + CO2 + Diphosphate | cytosol | 2.5.1.74 | - | -
AMMQLT8: S-adenosylmethione:2-demthylmenaquinole methyltransferase (menaquinone 8) | 2-Demethylmenaquinol 8 + S-Adenosyl-L-methionine => S-Adenosyl-L-homocysteine + H+ + Menaquinol 8 | cytosol | 2.1.1.163 | WP_017931513.1 | -
DXYLK: 1-Deoxy-D-xylulose kinase | ATP + 1-deoxy-D-xylulose => ADP + 1-deoxy-D-xylulose 5-phosphate + H+ | cytosol | 2.7.1 | WP_017930909.1 | -
DXPRIi: 1-deoxy-D-xylulose reductoisomerase | 1-deoxy-D-xylulose 5-phosphate + H+ + NADPH => 2-C-methyl-D-erythritol 4-phosphate + NADP+ | cytosol | 1.1.1.267 | WP_017932021.1 | -
MEPCT: 2-C-methyl-D-erythritol 4-phosphate cytidylyltransferase | 2-C-methyl-D-erythritol 4-phosphate + CTP + H+ => 4-(cytidine 5'-diphospho)-2-C-methyl-D-erythritol + Diphosphate | cytosol | 2.7.7.60 | WP_017930537.1 | -
CDPMEK: 4-(cytidine 5'-diphospho)-2-C-methyl-D-erythritol kinase | 4-(cytidine 5'-diphospho)-2-C-methyl-D-erythritol + ATP => 2-phospho-4-(cytidine 5'-diphospho)-2-C-methyl-D-erythritol + ADP + H+ | cytosol | 2.7.1.148 | WP_083898889.1 | -
MECDPS: 2-C-methyl-D-erythritol 2,4-cyclodiphosphate synthase | 2-phospho-4-(cytidine 5'-diphospho)-2-C-methyl-D-erythritol => 2-C-methyl-D-erythritol 2,4-cyclodiphosphate + CMP | cytosol | 4.6.1.12 | WP_017930537.1 | -
MECDPDH2: 2C-methyl-D-erythritol 2,4 cyclodiphosphate dehydratase | 2-C-methyl-D-erythritol 2,4-cyclodiphosphate + NADH => 1-hydroxy-2-methyl-2-(E)-butenyl 4-diphosphate + H2O + NAD+ | cytosol | - | WP_017932177.1 | -
DMPPS: 1-hydroxy-2-methyl-2-(E)-butenyl 4-diphosphate reductase (dmpp) | H+ + 1-hydroxy-2-methyl-2-(E)-butenyl 4-diphosphate + NADH => Dimethylallyl diphosphate + H2O + NAD+ | cytosol | 1.17.1.2 | WP_026147876.1 or WP_026148073.1 | -
DMATT: Dimethylallyltranstransferase | Dimethylallyl diphosphate + Isopentenyl diphosphate => Geranyl diphosphate + Diphosphate | cytosol | 2.5.1.1 | WP_017930052.1 or WP_017930563.1 or WP_017932247.1 | -
GRTT: Geranyltranstransferase | Geranyl diphosphate + Isopentenyl diphosphate => Farnesyl diphosphate + Diphosphate | cytosol | 2.5.1.10 | WP_017930052.1 or WP_017930557.1 or WP_017930563.1 or WP_017932247.1 | -
OCTDPS: Octaprenyl pyrophosphate synthase | Farnesyl diphosphate + 5 Isopentenyl diphosphate => All-trans-Octaprenyl diphosphate + 5 Diphosphate | cytosol | 2.5.1.90 | WP_017930052.1 | -
HBZOPT: Hydroxybenzoate octaprenyltransferase | 4-Hydroxybenzoate + All-trans-Octaprenyl diphosphate => 3-Octaprenyl-4-hydroxybenzoate + Diphosphate | cytosol | 2.5.1.39 | WP_017932460.1 | -
OPHBDC: Octaprenyl-hydroxybenzoate decarboxylase | 3-Octaprenyl-4-hydroxybenzoate + H+ => 2-Octaprenylphenol + CO2 | cytosol | 4.1.1.98 | - | -
OPHHX: 2-Octaprenylphenol hydroxylase | 2-Octaprenylphenol + 0.5 O2 => 2-Octaprenyl-6-hydroxyphenol | cytosol | - | WP_017931518.1 | -
UDCPDPS: Undecaprenyl diphosphate synthase | Farnesyl diphosphate + 8 Isopentenyl diphosphate => 8 Diphosphate + Undecaprenyl diphosphate | cytosol | 2.5.1, 2.5.1.31, 2.5.1. | WP_017930598.1 | -
IPDPS: 1-hydroxy-2-methyl-2-(E)-butenyl 4-diphosphate reductase (ipdp) | H+ + 1-hydroxy-2-methyl-2-(E)-butenyl 4-diphosphate + NADH => H2O + Isopentenyl diphosphate + NAD+ | cytosol | 1.17.1.2 | WP_026147876.1 or WP_026148073.1 | -
THZPSN3: Thiazole phosphate synthesis | ATP + Dehydroglycine + 1-deoxy-D-xylulose 5-phosphate + H+ + IscS with bound sulfur + NADPH => 4-Methyl-5-(2-phosphoethyl)-thiazole + AMP + CO2 + 2 H2O + IscS sulfur acceptor protein + NADP+ + Diphosphate | cytosol | - | WP_017930284.1 and WP_017931535.1 and WP_017932060.1 and WP_026147720.1 | -
ICYSDS: ISC Cysteine desulfuration | L-Cysteine + IscS sulfur acceptor protein => L-Alanine + IscS with bound sulfur | cytosol | - | WP_017930284.1 | -
E4PD: Erythrose 4-phosphate dehydrogenase | D-Erythrose 4-phosphate + H2O + NAD+ <=> 4-Phospho-D-erythronate + 2 H+ + NADH | cytosol | 1.2.1.72 | WP_017932198.1 | -
PERD: Erythronate 4-phosphate (4per) dehydrogenase | 4-Phospho-D-erythronate + NAD+ <=> H+ + NADH + 2-Oxo-3-hydroxy-4-phosphobutanoate | cytosol | 1.1.1.290 | WP_017930366.1 | -
FADRx: FAD reductase | FAD + H+ + NADH => FADH2 + NAD+ | cytosol | 1.5.1.45 | WP_017931425.1 | -
GDPDPK: GDP diphosphokinase | ATP + GDP => AMP + H+ + Guanosine 3',5'-bis(diphosphate) | cytosol | 2.7.6.5 | WP_017930382.1 | -
PPGPPDP: Guanosine-3',5'-bis(diphosphate) 3'-diphosphatase | H2O + Guanosine 3',5'-bis(diphosphate) => GDP + Diphosphate | cytosol | 3.1.7.2 | WP_017930382.1 | -
GTHRDHpp: Glutathione hydralase (periplasmic) | Reduced glutathione + H2O => Cys-Gly + L-Glutamate | periplasm | 3.4.19, 3.4.19.13 | WP_017931816.1 | -
GTPCI: GTP cyclohydrolase I | GTP + H2O => 2-Amino-4-hydroxy-6-(erythro-1,2,3-trihydroxypropyl)dihydropteridine triphosphate + Formate + H+ | cytosol | 3.5.4.16 | WP_017931753.1 or WP_017932268.1 or WP_026147774.1 | -
DNTPPA: Dihydroneopterin triphosphate pyrophosphatase | 2-Amino-4-hydroxy-6-(erythro-1,2,3-trihydroxypropyl)dihydropteridine triphosphate + H2O => Dihydroneopterin monophosphate + H+ + Diphosphate | cytosol | 3.6.1.67 | WP_017931112.1 or WP_017931475.1 or WP_017931492.1 or WP_017932403.1 or WP_083898993.1 | -
DNMPPA: Dihydroneopterin monophosphate dephosphorylase | Dihydroneopterin monophosphate + H2O => Dihydroneopterin + Phosphate | cytosol | 3.6.1.- | WP_017931112.1 or WP_017931475.1 or WP_017931492.1 or WP_083898993.1 | -
DHNPA2r: Dihydroneopterin aldolase reversible | Dihydroneopterin <=> 6-hydroxymethyl dihydropterin + Glycolaldehyde | cytosol | 4.1.2.25 | WP_017931584.1 | -
HPPK2: 6-hydroxymethyl-dihydropterin pyrophosphokinase | 6-hydroxymethyl dihydropterin + ATP => 6-hydroxymethyl-dihydropterin pyrophosphate + AMP + H+ | cytosol | 2.7.6.3 | WP_017930756.1 | -
GTPCII2: GTP cyclohydrolase II (25drapp) | GTP + 3 H2O => 2,5-Diamino-6-(ribosylamino)-4-(3H)-pyrimidinone 5'-phosphate + Formate + 2 H+ + Diphosphate | cytosol | 3.5.4.25 | WP_017930406.1 | -
DHPPDA2: Diaminohydroxyphosphoribosylaminopryrimidine deaminase (25drapp) | 2,5-Diamino-6-(ribosylamino)-4-(3H)-pyrimidinone 5'-phosphate + H+ + H2O => 5-Amino-6-(5'-phosphoribosylamino)uracil + Ammonium | cytosol | 3.5.4.26 | WP_017931533.1 | -
APRAUR: 5-amino-6-(5-phosphoribosylamino)uracil reductase | 5-Amino-6-(5'-phosphoribosylamino)uracil + H+ + NADPH => 5-Amino-6-(5'-phosphoribitylamino)uracil + NADP+ | cytosol | 1.1.1.193 | WP_017930404.1 or WP_017931533.1 | -
PMDPHT: Pyrimidine phosphatase | 5-Amino-6-(5'-phosphoribitylamino)uracil + H2O => 4-(1-D-Ribitylamino)-5-aminouracil + Phosphate | cytosol | 3.1.3.- | - | -
GTPDPK: GTP diphosphokinase | ATP + GTP => AMP + Guanosine 3'-diphosphate 5'-triphosphate + H+ | cytosol | 2.7.6.5 | WP_017930382.1 | -
GDPTPDP: Guanosine 3'-diphosphate 5'-triphosphate 3'-diphosphatase | Guanosine 3'-diphosphate 5'-triphosphate + H2O => GTP + Diphosphate | cytosol | 3.1.7.2 | WP_017930382.1 | -
HMPK1: Hydroxymethylpyrimidine kinase (ATP) | 4-Amino-5-hydroxymethyl-2-methylpyrimidine + ATP => 4-Amino-2-methyl-5-phosphomethylpyrimidine + ADP + H+ | cytosol | 2.7.1.49 | WP_017931768.1 or WP_017931972.1 | -
MOHMT: 3-methyl-2-oxobutanoate hydroxymethyltransferase | 3-Methyl-2-oxobutanoate + H2O + 5,10-Methylenetetrahydrofolate => 2-Dehydropantoate + 5,6,7,8-Tetrahydrofolate | cytosol | 2.1.2.11 | WP_017930808.1 | -
DPR: 2-dehydropantoate 2-reductase | 2-Dehydropantoate + H+ + NADPH => NADP+ + (R)-Pantoate | cytosol | 1.1.1.169 | WP_017930815.1 | -
NADDP: NAD diphosphatase | H2O + NAD+ => AMP + 2 H+ + NMN | cytosol | 3.6.1.9 | WP_017930966.1 or WP_017931297.1 | -
NMNAT: Nicotinamide-nucleotide adenylyltransferase | ATP + H+ + NMN => NAD+ + Diphosphate | cytosol | 2.7.7.18 | WP_017931674.1 | -
NADK: NAD kinase | ATP + NAD+ => ADP + H+ + NADP+ | cytosol | 2.7.1.23 | WP_017930812.1 | -
NADS1: NAD synthase (nh3) | ATP + Deamino-NAD+ + Ammonium => AMP + H+ + NAD+ + Diphosphate | cytosol | 6.3.1.5 | WP_017931018.1 | -
NMNR: Nmn hydrolysis | H2O + NMN => Phosphate + N Ribosylnicotinamide C11H15N2O5 | extracellular space | 3.1.3.5 | WP_017931879.1 | -
PYDXK: Pyridoxal kinase | ATP + Pyridoxal => ADP + H+ + Pyridoxal 5'-phosphate | cytosol | 2.7.1.35 | WP_017931972.1 | -
PYDXNK: Pyridoxine kinase | ATP + Pyridoxine => ADP + H+ + Pyridoxine 5'-phosphate | cytosol | 2.7.1.35 | WP_017931972.1 | -
RNMK: Ribosylnicotinamide kinase | ATP + N Ribosylnicotinamide C11H15N2O5 => ADP + H+ + NMN | cytosol | 2.7.1.22 | WP_017932623.1 | -
TYRL: Tyrosine lyase | S-Adenosyl-L-methionine + NADPH + L-Tyrosine => P-Cresol + 5'-Deoxyadenosine + Dehydroglycine + H+ + L-Methionine + NADP+ | cytosol | 4.1.99.19 | WP_017930470.1 | -